EMBL GEMs Spirosoma rigui KCTC 12531: genome-scale metabolic model of Spirosoma rigui KCTC 12531
Built automatically with CarveMe from the RefSeq genome (Machado et al. 2018, PMID 30192979).

The model has 1778 reactions, 1263 metabolites and 742 genes. Metabolites by compartment: cytosol 887, periplasm 200, extracellular space 176.
The model file names no subsystems; reactions are grouped by the subsystem or pathway that their identifiers have in BiGG, VMH, KEGG or MetaCyc, so a group may be only a fragment of its pathway.

Subsystems (reactions, genes):
- Exchange and demand reactions: 177, 0
- Cofactor and Prosthetic Group Biosynthesis: 135, 108
- Glycerophospholipid metabolism: 134, 20
- Cell Envelope Biosynthesis: 119, 46
- Transport, Inner Membrane: 117, 37
- Alternate Carbon Metabolism: 98, 82
- Nucleotide Salvage Pathway: 88, 48
- Transport, Outer Membrane Porin: 83, 4
- Transport: 74, 29
- Membrane Lipid Metabolism: 52, 26
- Lipopolysaccharide Biosynthesis / Recycling: 50, 26
- Transport, extracellular: 33, 18
- Murein Recycling: 30, 16
- Arginine and proline metabolism: 30, 22
- Inorganic Ion Transport and Metabolism: 29, 17
- Purine and Pyrimidine Biosynthesis: 23, 21
- Transport, Outer Membrane: 19, 8
- Glycolysis / Gluconeogenesis: 19, 26
- Reactions with no subsystem: 19, 11
- Methionine Metabolism: 18, 13
- Tyrosine, Tryptophan, and Phenylalanine Metabolism: 18, 23
- Valine, leucine, and isoleucine metabolism: 17, 16
- Lysine metabolism: 16, 9
- Cysteine Metabolism: 14, 17
- Murein Biosynthesis: 13, 8
- Amino acids and related molecules: 13, 9
- Citric Acid Cycle: 12, 15
- Threonine and Lysine Metabolism: 12, 15
- Pentose phosphate pathway: 11, 14
- Histidine metabolism: 10, 10
- Folate Metabolism: 10, 8
- Membrane Metabolism: 10, 1
- Glycine and Serine Metabolism: 9, 10
- Alanine and Aspartate Metabolism: 8, 10
- Oxidative Phosphorylation: 8, 13
- 4 hydroxyphenylacetate catabolism: 7, 5
- Aromatic Compound degradation: 7, 6
- Lipids: 7, 8
- Vitamins and Cofactor Biosynthesis: 7, 5
- Pyruvate metabolism: 7, 5
- Carbohydrates and related molecules: 7, 5
- Energy Metabolism: 7, 6
- Phosphate and sulfur: 7, 1
- Glutamate metabolism: 7, 8
- Tyrosine metabolism: 6, 3
- Nitrogen metabolism: 6, 4
- Amino Acid Metabolism: 6, 6
- Central Metabolism: 6, 8
- Xylan Metabolism: 6, 4
- Methylglyoxal Metabolism: 5, 6
- Valine, leucine and isoleucine degradation: 5, 2
- Aromatic Compounds Degradation, B Ketoadipate pathway: 4, 1
- Lysine biosynthesis: 4, 4
- Sulfur metabolism: 4, 3
- Other Amino Acid Metabolism: 4, 4
- Starch and sucrose metabolism: 4, 5
- Fatty acid synthesis: 4, 2
- Aromatic Acid Breakdown: 3, 4
- Butanoate metabolism: 3, 3
- Riboflavin metabolism: 3, 3
- Nucleotides and nucleic acids: 3, 5
- Nucleotide Metabolism: 3, 3
- TCA cycle: 3, 4
- Aromatic Compounds Degradation, Toluene Pathway: 3, 2
- Membrane bioenergetics: 3, 2
- Pyrimidine metabolism: 3, 2
- Terpenoid backbone biosynthesis: 3, 2
- Glyoxylate and dicarboxylate metabolism: 3, 4
- Glycine, serine, alanine, and threonine metabolism: 3, 2
- Fructose and mannose metabolism: 3, 3
- Anaplerotic Reactions: 3, 5
- NAD Metabolism: 3, 4
- Fatty Acid Degradation: 2, 4
- Propanoate metabolism: 2, 4
- Nucleotides: 2, 3
- Glycerolipid metabolism: 2, 4
- Redox Metabolism: 2, 3
- Glycine, serine and threonine metabolism: 2, 1
- Alternate Carbon and Nitrogen source, Amines and Polyamines Metabolism: 2, 2
- Folate biosynthesis: 2, 2
- Polyprenyl Metabolism: 2, 1
- Fatty Acid Metabolism: 2, 0
- Wood Ljungadhl Pathway: 2, 1
- Galactose metabolism: 2, 1
- Glucan Metabolism: 2, 2
- Glutathione metabolism: 2, 2
- Laminarine Metabolism: 2, 2
- Biomass and maintenance functions: 2, 3
- Gluconeogenesis: 2, 1
- Respiration: 2, 2
- Pentose and glucuronate interconversions: 2, 1
- Ubiquinone and other terpenoid-quinone biosynthesis: 1, 1
- Benzoate degradation: 1, 0
- Urea cycle and metabolism of amino groups: 1, 1
- Carbohydrate Metabolism: 1, 0
- Pyruvate Met: 1, 1
- Transport of unknown mechanism: 1, 0
- Coenzymes and prosthetic groups: 1, 1
- IMP Biosynthesis: 1, 2
- Stickland Reaction: 1, 1
- Starch metabolism: 1, 1
- Phenylalanine, tyrosine and tryptophan biosynthesis: 1, 2
- Transport, ABC system: 1, 0
- Purine metabolism: 1, 1
- UTP/CTP de novo Synthesis: 1, 1
- Tetrahydrobiopterin: 1, 1
- Fatty acid activation: 1, 1
- Methane metabolism: 1, 2
- Glycolysis: 1, 2
- Putative Transporters: 1, 0
- One carbon pool by folate: 1, 2
- Glyoxylate Metabolism: 1, 0
- Glycogen Metabolism: 1, 1
- ICIT transport: 1, 1
- Fatty acid elongation: 1, 2
- Respiratory chain: 1, 1
- Photosynthesis: 1, 1
- Inositol phosphate metabolism: 1, 1
- 1 2 Propanediol Catabolism: 1, 0
- Nicotinate and nicotinamide metabolism: 1, 1
- Other: 1, 0
- Homogentisate Pathway: 1, 1
- Vitamin B6 metabolism: 1, 1
- Pyridoxine Metabolism: 1, 1
- Raffinose Metabolism: 1, 1
- Alternate Carbon source: 1, 1
- Secondary transporters: 1, 0
- Cofactor Metabolism: 1, 1
- Cofactor and Prosthetic Group Metabolism: 1, 2
- Thiamine metabolism: 1, 1
- Aminosugar metabolism: 1, 1

Biomass reaction Biomass reaction: 0.000215957 10-Formyltetrahydrofolate + 0.497466 L-Alanine + 0.000215957 S-Adenosyl-L-methionine + 0.286451 L-Arginine + 0.233442 L-Asparagine + 0.233442 L-Aspartate + 52.4155 ATP + 0.00504062 Calcium + 0.00504062 Chloride + 0.000557809 Coenzyme A + 9.68419e-05 Co2+ + 0.129292 CTP + 0.000686609 Cu2+ + 0.0886878 L-Cysteine + 0.0253397 DATP + 0.0261638 DCTP + 0.0261638 DGTP + 0.0253397 DTTP + 0.000215957 Flavin adenine dinucleotide oxidized + 0.00650293 Fe2+ + 0.00756142 Fe3+ + 0.254849 L-Glutamine + 0.254849 L-Glutamate + 0.59329 Glycine + 0.208303 GTP + 47.0666 H2O + 0.0917461 L-Histidine + 0.281354 L-Isoleucine + 0.189029 Potassium + 0.436303 L-Leucine + 0.332324 L-Lysine + 0.148832 L-Methionine + 0.00840103 Magnesium + 0.000215957 5,10-Methylenetetrahydrofolate + 0.000669178 Mn2+ + 9.68419e-05 Menaquinol 8 + 0.00177318 Nicotinamide adenine dinucleotide + 0.000432883 Nicotinamide adenine dinucleotide phosphate + 0.179414 L-Phenylalanine + 0.214074 L-Proline + 0.000215957 Pyridoxal 5'-phosphate + 0.000215957 Riboflavin + 0.208977 L-Serine + 0.004201 Sulfate + 0.000215957 5,6,7,8-Tetrahydrofolate + 0.000215957 Thiamine diphosphate + 0.245675 L-Threonine + 0.0550478 L-Tryptophan + 0.133541 L-Tyrosine + 0.0968419 Undecaprenyl-diphospho-N-acetylmuramoyl-(N-acetylglucosamine)-L-ala-D-glu-meso-2,6-diaminopimeloyl-D-ala-D-ala + 0.139553 UTP + 0.409798 L-Valine + 0.000330231 Zinc => 52.2462 ADP + 52.2462 H+ + 52.242 Phosphate + 0.749462 Diphosphate